One subsystem of Path2Models BMID000000141456, a genome-scale metabolic model of Aspergillus clavatus (strain ATCC 1007 / CBS 513.65 / DSM 816 / NCTC 3887 / NRRL 1): 19 reactions and 18 genes.
The model assigns no subsystems; reactions are grouped by the KEGG pathway of their KEGG reaction, so a group may be only a fragment of its pathway. Arrows are two-way because the pipeline did not curate directions.

reaction | equation | compartment | EC | gene rule | PMID
D-glyceraldehyde-3-phosphate aldose-ketose-isomerase | glycerone phosphate <=> D-glyceraldehyde 3-phosphate | intracellular | 5.3.1.1 | ACLA_016430 or ACLA_069990 | -
myo-Inositol:oxygen oxidoreductase | H(+) + H2O + D-glucopyranuronate <=> myo-inositol + dioxygen | intracellular | 1.13.99.1 | ACLA_069250 | -
1D-myo-Inositol 4-phosphate phosphohydrolase | H2O + 1D-myo-inositol 4-phosphate(2-) <=> myo-inositol + phosphate | intracellular | 3.1.3.25 | ACLA_024040 or ACLA_060550 | -
1D-myo-Inositol 3-phosphate phosphohydrolase | H2O + 1D-myo-inositol 3-phosphate(2-) <=> myo-inositol + phosphate | intracellular | 3.1.3.25 | ACLA_024040 or ACLA_060550 | -
1D-myo-Inositol 1-phosphate phosphohydrolase | H2O + 1D-myo-inositol 1-phosphate(2-) <=> myo-inositol + phosphate | intracellular | 3.1.3.25 | ACLA_024040 or ACLA_060550 | -
myo-Inositol:NAD+ 2-oxidoreductase | H(+) + NADH(2-) + 2,4,6/3,5-pentahydroxycyclohexanone <=> myo-inositol + NAD(+) | intracellular | 1.1.1.18 | ACLA_069260 | -
CDP-diacylglycerol:myo-inositol 3-phosphatidyltransferase | H(+) + CMP + a 1-phosphatidyl-1D-myo-inositol <=> myo-inositol + a CDP-diacylglycerol | intracellular | 2.7.8.11 | ACLA_019580 | -
3-Oxopropanoate:NAD+ oxidoreductase (decarboxylating, CoA-acetylating) | CoA + 3-oxopropanoate + NAD(+) <=> NADH(2-) + CO(2) + acetyl-CoA(4-) | intracellular | 1.2.1.-, 1.2.1.18, 1.2.1.27 | ACLA_051830 | -
3-Oxopropanoate:NADP+ oxidoreductase (decarboxylating, CoA-acetylating) | CO(2) + acetyl-CoA(4-) + NADPH <=> CoA + 3-oxopropanoate + NADP(+) | intracellular | 1.2.1.-, 1.2.1.18 | ACLA_051830 | -
D-chiro-inositol:NAD+ oxidoreductase | H(+) + NADH(2-) + 2D-2,3,5/4,6-pentahydroxycyclohexanone <=> 1D-chiro-inositol + NAD(+) | intracellular | 1.1.1.18, 1.1.1.n6 | ACLA_069260 | -
1D-myo-inositol-3-phosphate lyase (isomerizing) | beta-D-glucose 6-phosphate(2-) <=> 1D-myo-inositol 3-phosphate(2-) | intracellular | 5.5.1.4 | ACLA_094340 | -
ATP:1-phosphatidyl-1D-myo-inositol-4-phosphate 5-phosphotransferase | H(+) + 1-phosphatidyl-1D-myo-inositol 3,4-bisphosphate + ADP <=> 1-phosphatidyl-1D-myo-inositol 4-phosphate + ATP | intracellular | 2.7.1.154, 2.7.1.68 | ACLA_034040 | -
ATP:1-Phosphatidyl-1D-myo-inositol 4-phosphotransferase | H(+) + 1-phosphatidyl-1D-myo-inositol 4-phosphate + ADP <=> ATP + a 1-phosphatidyl-1D-myo-inositol | intracellular | 2.7.1.67 | stt4 | -
1-Phosphatidyl-D-myo-inositol inositolphosphohydrolase | H2O + a 1-phosphatidyl-1D-myo-inositol <=> 1,2-diacyl-sn-glycerol + 1D-myo-inositol 1-phosphate(2-) | intracellular | 3.1.4.3, 4.6.1.13 | ACLA_006590 or ACLA_017970 or ACLA_062870 or ACLA_051030 | -
1-Phosphatidyl-1D-myo-inositol-4,5-bisphosphate inositoltrisphosphohydrolase | H2O + 1-phosphatidyl-1D-myo-inositol 3,4-bisphosphate <=> H(+) + 1D-myo-inositol 1,4,5-trisphosphate + 1,2-diacyl-sn-glycerol | intracellular | 3.1.4.11 | ACLA_022180 | -
ATP:1-phosphatidyl-1D-myo-inositol 3-phosphotransferase | H(+) + 1-phosphatidyl-1D-myo-inositol 5-phosphate(3-) + ADP <=> ATP + a 1-phosphatidyl-1D-myo-inositol | intracellular | 2.7.1.137 | ACLA_011860 | -
1-Phosphatidyl-1D-myo-inositol 3-phosphate 3-phosphohydrolase | H2O + 1-phosphatidyl-1D-myo-inositol 5-phosphate(3-) <=> a 1-phosphatidyl-1D-myo-inositol + phosphate | intracellular | 3.1.3.-, 3.1.3.64 | ACLA_011860 | -
Phosphatidyl-myo-inositol-4,5-bisphosphate 4-phosphohydrolase | H2O + 1-phosphatidyl-1D-myo-inositol 3,4-bisphosphate <=> 1-phosphatidyl-1D-myo-inositol 4-phosphate + phosphate | intracellular | 3.1.3.36, 3.1.3.64 | ACLA_034040 | -
ATP:1-phosphatidyl-1D-myo-inositol-3-phosphate 5-phosphotransferase | H(+) + ADP + 1-phosphatidyl-1D-myo-inositol 3,5-bisphosphate <=> ATP + 1-phosphatidyl-1D-myo-inositol 5-phosphate(3-) | intracellular | 2.7.1.150 | ACLA_081620 | -

Genes: ACLA_016430, ACLA_069990, ACLA_069250, ACLA_051830, ACLA_094340, ACLA_024040, ACLA_060550, stt4, ACLA_006590, ACLA_017970, ACLA_062870, ACLA_051030, ACLA_034040, ACLA_011860, ACLA_022180, ACLA_069260, ACLA_081620, ACLA_019580

Subsystem: Inositol phosphate metabolism